Base excision repair - Noviluteimonas caseinilytica
KEGG pathway lcas03410
Organism: Noviluteimonas caseinilytica (Prokaryotes > Bacteria > other Gammaproteobacteria > Noviluteimonas)
The steps and any description are KEGG's general ones. This genome's genes are matched to them by orthology.
Class: Genetic Information Processing > Replication and repair

[Genes]
nth (LYSCAS_23120): endonuclease III [K10773; EC 3.2.2.-, 4.2.99.18]
ung (LYSCAS_13170): uracil-DNA glycosylase [K03648; EC 3.2.2.27]
mutY (LYSCAS_20470): A/G-specific adenine glycosylase [K03575; EC 3.2.2.31]
LYSCAS_15330: putative 3-methyladenine DNA glycosylase [K03652; EC 3.2.2.21]
mutM (LYSCAS_11910): formamidopyrimidine-DNA glycosylase [K10563; EC 3.2.2.23, 4.2.99.18]
LYSCAS_15740: endonuclease [K05522; EC 3.2.2.-, 4.2.99.18]
LYSCAS_03230: DNA-3-methyladenine glycosylase [K01247; EC 3.2.2.21]
LYSCAS_20280: uracil-DNA glycosylase [K21929; EC 3.2.2.27]
xthA1 (LYSCAS_11750): exodeoxyribonuclease III [K01142; EC 3.1.11.2]
exoA (LYSCAS_14050): exodeoxyribonuclease III [K01142; EC 3.1.11.2]
LYSCAS_31520: hypothetical protein [K01142; EC 3.1.11.2]
polA (LYSCAS_11340): DNA polymerase I [K02335; EC 2.7.7.7]
recJ (LYSCAS_28790): single-stranded-DNA-specific exonuclease RecJ [K07462; EC 3.1.-.-]
ligA (LYSCAS_30520): DNA ligase [K01972; EC 6.5.1.2]
